MapMan bin: Carbohydrate metabolism > mannose metabolism > phosphosugar phosphatase
Species: Oryza sativa Kitaake
Database: MapMan bin assignment (PLAZA 5.0)
Identifier: 3.6.4
Parent bin: Carbohydrate metabolism > mannose metabolism

Genes assigned to this bin (3):
- OsKitaake06g005500
- OsKitaake09g094800
- OsKitaake10g198700
